Organism: Vibrio sinaloensis DSM 21326. Proteins placed by automatic annotation (unreviewed entries).

Sub-pathway: pyridoxine 5'-phosphate from D-erythrose 4-phosphate
Step 1 of 5: erythrose-4-phosphate dehydrogenase (EC 1.2.1.72). Genes: epd (VISI1226_02577, E8M9R0)
  D-erythrose 4-phosphate + NAD(+) + H2O = 4-phospho-D-erythronate + NADH + 2 H(+) [RHEA:12056]
Step 2 of 5: 4-phosphoerythronate dehydrogenase (EC 1.1.1.290). Genes: pdxB (VISI1226_11199, E8M3P1)
  4-phospho-D-erythronate + NAD(+) = (R)-3-hydroxy-2-oxo-4-phosphooxybutanoate + NADH + H(+) [RHEA:18829]
Step 3 of 5: phosphoserine transaminase (EC 2.6.1.52). Genes: serC (VISI1226_21970, E8M6G4)
  4-(phosphooxy)-L-threonine + 2-oxoglutarate = (R)-3-hydroxy-2-oxo-4-phosphooxybutanoate + L-glutamate [RHEA:16573]
  O-phospho-L-serine + 2-oxoglutarate = 3-phosphooxypyruvate + L-glutamate [RHEA:14329]
Step 4 of 5: 4-hydroxythreonine-4-phosphate dehydrogenase (EC 1.1.1.262). Genes: pdxA (VISI1226_01990, E8M1X5)
  4-(phosphooxy)-L-threonine + NAD(+) = 3-amino-2-oxopropyl phosphate + CO2 + NADH [RHEA:32275]
Step 5 of 5: pyridoxine 5'-phosphate synthase (EC 2.6.99.2). Genes: pdxJ (VISI1226_09039, E8MD98)
  3-amino-2-oxopropyl phosphate + 1-deoxy-D-xylulose 5-phosphate = pyridoxine 5'-phosphate + phosphate + 2 H2O + H(+) [RHEA:15265]

Pathway: pyridoxine 5'-phosphate biosynthesis (cofactor biosynthesis) in Vibrio sinaloensis DSM 21326.
